A pathway in Danio rerio.

Interactions (the order is not curated; it follows the arrows of the diagram):
1. (wnt1, wnt10a, wnt10b, wnt7ab, wnt16, wnt6b, wnt5a, wnt2bb, wnt11, wnt4, wnt3a, wnt5b, wnt9b, wnt2, wnt3, wnt7ba) -> (fzd1, fzd8a, fzd4, fzd2, fzd7a, fzd9b, fzd5, fzd6, fzd3a)
2. (wnt1, wnt10a, wnt10b, wnt7ab, wnt16, wnt6b, wnt5a, wnt2bb, wnt11, wnt4, wnt3a, wnt5b, wnt9b, wnt2, wnt3, wnt7ba) -> (lrp5, lrp6, fzd1, fzd8a, fzd4, fzd2, fzd7a, fzd9b, fzd5, fzd6, fzd3a)
3. (fzd1, fzd8a, fzd4, fzd2, fzd7a, fzd9b, fzd5, fzd6, fzd3a) -> (dvl2, dvl3a, dvl1b)
4. (dvl2, dvl3a, dvl1b) -> Calcium
5. (dvl2, dvl3a, dvl1b) -> (mapk9, mapk10, mapk8a)
6. (dvl2, dvl3a, dvl1b) -> RHOA
7. Calcium -> Cytoskeleton / planar cell polarity
8. (mapk9, mapk10, mapk8a) -> Cytoskeleton / planar cell polarity
9. RHOA -> Cytoskeleton / planar cell polarity
10. (lrp5, lrp6, fzd1, fzd8a, fzd4, fzd2, fzd7a, fzd9b, fzd5, fzd6, fzd3a) -> (dvl2, dvl3a, dvl1b)
11. (dvl2, dvl3a, dvl1b) -> ctnnb2
12. ctnnb2 -> Transcription [nucleus]
13. nphp3:invs complex -| (dvl2, dvl3a, dvl1b)
14. nphp3:invs complex -| (dvl2, dvl3a, dvl1b) (dashed line; Proposed Inhibition)

Genes and proteins (36): nphp3, ctnnb2, invs, lrp5, lrp6, wnt1, wnt10a, wnt10b, wnt7ab, wnt16, wnt6b, wnt5a, wnt2bb, wnt11, wnt4, wnt3a, wnt5b, wnt9b, wnt2, wnt3, wnt7ba, fzd1, fzd8a, fzd4, fzd2, fzd7a, fzd9b, fzd5, fzd6, fzd3a, dvl2, dvl3a, dvl1b, mapk9, mapk10, mapk8a

Metabolites: Calcium

Pathway name: Wnt signaling in kidney disease
Danio rerio pathway, WikiPathways WP4150
This pathway was inferred from Mus musculus pathway WP3857 (rev 90797)] with a 100.0% conversion rate.
Classified as: Wnt signaling, the planar cell polarity pathway; signaling pathway; kidney disease; Wnt signaling pathway; disease pathway

This pathway is modeled after Figure 5 of the article "Glomerulocystic kidney disease" (Bissler, et al. 2010). The gene product Wnt signals two different paths titled canonical and non-canonical. The non-canonical path is mediated by the membrane bound protein Disheveled (Dvl) which then controls the planar cell Polarity. The canonical path on the other hand is mediated by the cytoplasmic protein Disheveled (Dvl) and then is effected through b-catenin transcription. The complex of Nphp2 and Nphp3 seem to help facilitate the process by controlling the Wnt signaling.  Bergmann, et al. (2008) showed that Nphp3 deficiency in Xenopus resulted to planar cell polarity defects.

Proteins on this pathway have targeted assays available via the CPTAC Assay Portal.

Diagram labels: Non-canonical; Canonical; Cytoplasmic disheveled; Membrane-bound disheveled
References:
- Bissler JJ et al. (2010) Glomerulocystic kidney disease. Pediatr Nephrol. PMID 20091054
- Bergmann C et al. (2008) Loss of nephrocystin-3 function can cause embryonic lethality, Meckel-Gruber-like syndrome, situs inversus, and renal-hepatic-pancreatic dysplasia. Am J Hum Genet. PMID 18371931